A KEGG organism pathway
Organism: Novosphingobium humi (Prokaryotes > Bacteria > Alphaproteobacteria > Novosphingobium)
The steps and any description are KEGG's general ones. This genome's genes are matched to them by orthology.
Only part of this genome's gene assignments is listed here.

## Genes
* secA (PQ457_12005): preprotein translocase subunit SecA [K03070; EC 7.4.2.8]
* secB (PQ457_02570): preprotein translocase subunit SecB [K03071]
* secD (PQ457_08320): preprotein translocase subunit SecD [K03072]
* secE (PQ457_14360): preprotein translocase subunit SecE [K03073]
* secF (PQ457_08315): preprotein translocase subunit SecF [K03074]
* secG (PQ457_04470): preprotein translocase subunit SecG [K03075]
* secY (PQ457_11485): preprotein translocase subunit SecY [K03076]
* ffh (PQ457_10580): signal recognition particle protein [K03106; EC 3.6.5.4]
* ftsY (PQ457_05975): fused signal recognition particle receptor [K03110]
* tatC (PQ457_02705): sec-independent protein translocase protein TatC [K03118]
* virB11 (PQ457_08370): P-type DNA transfer ATPase VirB11 [K03196; EC 7.4.2.8]
* PQ457_08395: VirB4 family type IV secretion/conjugal transfer ATPase [K03199; EC 7.4.2.8]
* yajC (PQ457_08325): preprotein translocase subunit YajC [K03210]
* yidC (PQ457_02415): YidC/Oxa1 family membrane protein insertase [K03217]

The pathway described above: Bacterial secretion system - Novosphingobium humi
KEGG pathway nhum03070
Class: Environmental Information Processing > Membrane transport

Gram-negative bacteria secrete a wide range of proteins whose functions include biogenesis of organelles, such as pilli and flagella, nutrient acquisition, virulence, and efflux of drugs and other toxins. Six distinct secretion systems have been shown to mediate protein export through the inner and outer membranes of Gram-negative bacteria. These pathways are highly conserved throughout the Gram-negative bacterial species. In Gram-positive bacteria, secreted proteins are commonly translocated across the single membrane by the Sec pathway or the two-arginine (Tat) pathway.
